MapMan bin: Nutrient uptake > transition metal homeostasis > uptake systems > reduction-based strategy
Species: Oryza sativa Japonica Group
Database: MapMan bin assignment (MapMan store resource 541)
Identifier: 25.4.1.1
Parent bin: Nutrient uptake > transition metal homeostasis > uptake systems
Child terms with annotated genes: Nutrient uptake > transition metal homeostasis > uptake systems > reduction-based strategy > metal ion-chelate reductase (FRO) (2)

Nutrient uptake > transition metal homeostasis > uptake systems > reduction-based strategy > metal ion-chelate reductase (FRO) (2):
LOC4335953, LOC_Os04g48930
